Regulon: Potri.013G001000 targets
Species: Populus trichocarpa
Database: PlantRegMap
Method: promoter motif matches that lie in conserved elements or pass the FunTFBS conservation filter

Targets with a functional binding site (FunTFBS) (65):
Potri.001G036900, Potri.001G201800, Potri.001G235300, Potri.001G249500, Potri.001G316500, Potri.002G123300, Potri.002G149000, Potri.003G030600, Potri.003G031700, Potri.003G188500, Potri.004G128500, Potri.004G148400, Potri.004G179000, Potri.005G022600, Potri.005G055200, Potri.005G066700, Potri.005G071400, Potri.005G081300, Potri.005G196600, Potri.006G015900, Potri.006G090800, Potri.006G122400, Potri.006G138000, Potri.006G197200, Potri.007G034700,
Potri.007G133800, Potri.008G038900, Potri.008G102900, Potri.008G108200, Potri.008G124400, Potri.008G170200, Potri.009G012500, Potri.009G128500, Potri.009G136300, Potri.009G139400, Potri.010G021800, Potri.010G098500, Potri.010G133900, Potri.010G166700, Potri.010G169600, Potri.010G176100, Potri.012G093800, Potri.012G124100, Potri.012G133500, Potri.013G003700, Potri.013G027700, Potri.013G028200, Potri.013G130000, Potri.014G163500, Potri.015G109500,
Potri.015G135700, Potri.016G033900, Potri.016G065000, Potri.016G091100, Potri.016G096300, Potri.016G125400, Potri.018G043900, Potri.018G068100, Potri.018G101600, Potri.019G052800, Potri.019G080000, Potri.019G114300, Potri.T007700, Potri.T058300, Potri.T156600

Targets with a motif in a conserved element (354):
Potri.008G030200, Potri.004G004700, Potri.018G102800, Potri.004G177400, Potri.013G054100, Potri.006G100400, Potri.008G208700, Potri.006G189400, Potri.010G039800, Potri.004G138000, Potri.001G151200, Potri.017G070600, Potri.004G003700, Potri.004G051000, Potri.008G202000, Potri.010G032800, Potri.010G163200, Potri.004G158400, Potri.010G027800, Potri.004G177300, Potri.014G087200, Potri.001G276200, Potri.005G094100, Potri.007G034000, Potri.009G086300,
Potri.006G188900, Potri.014G055100, Potri.003G147400, Potri.003G008100, Potri.009G070400, Potri.007G008200, Potri.011G061500, Potri.008G197000, Potri.001G427100, Potri.001G022700, Potri.001G174300, Potri.010G129600, Potri.002G029100, Potri.002G127100, Potri.012G101200, Potri.014G104800, Potri.015G121300, Potri.017G100100, Potri.001G351300, Potri.013G023200, Potri.003G041500, Potri.009G109500, Potri.006G097000, Potri.T126000, Potri.016G112700,
Potri.001G131100, Potri.011G061400, Potri.003G077400, Potri.003G200800, Potri.012G017400, Potri.012G141500, Potri.005G011200, Potri.004G218900, Potri.005G052000, Potri.001G426600, Potri.006G088300, Potri.010G225500, Potri.019G024800, Potri.012G053900, Potri.003G049000, Potri.018G076800, Potri.004G218700, Potri.010G052500, Potri.003G199500, Potri.008G038200, Potri.003G096100, Potri.018G139700, Potri.005G010300, Potri.005G136300, Potri.003G091800,
Potri.003G048900, Potri.018G072100, Potri.015G005900, Potri.013G078700, Potri.015G046800, Potri.002G164500, Potri.001G158900, Potri.011G084400, Potri.010G247300, Potri.006G128700, Potri.002G214500, Potri.006G145900, Potri.008G141000, Potri.014G015600, Potri.014G105400, Potri.019G002300, Potri.001G258200, Potri.014G094200, Potri.013G050100, Potri.010G194900, Potri.002G107000, Potri.003G110800, Potri.013G109300, Potri.010G225300, Potri.002G086100,
Potri.010G079600, Potri.015G100800, Potri.006G027000, Potri.001G083400, Potri.008G160000, Potri.007G001900, Potri.017G030100, Potri.008G148500, Potri.001G086500, Potri.018G033300, Potri.001G442900, Potri.002G146400, Potri.001G429100, Potri.014G162400, Potri.001G063100, Potri.009G091700, Potri.009G130100, Potri.003G155800, Potri.006G036300, Potri.014G006400, Potri.018G030000, Potri.018G005200, Potri.006G276100, Potri.007G113700, Potri.016G005700,
Potri.002G234600, Potri.016G025900, Potri.001G447100, Potri.006G229300, Potri.014G104300, Potri.007G027500, Potri.011G131900, Potri.012G057800, Potri.008G152800, Potri.008G018100, Potri.001G023100, Potri.019G081500, Potri.006G180800, Potri.001G457400, Potri.016G086200, Potri.001G107000, Potri.001G362500, Potri.001G469400, Potri.010G062100, Potri.001G445200, Potri.008G091700, Potri.005G162800, Potri.002G099200, Potri.001G314100, Potri.010G117600,
Potri.006G234200, Potri.011G153300, Potri.010G131600, Potri.002G023000, Potri.004G188100, Potri.016G006800, Potri.018G019500, Potri.001G461400, Potri.004G013600, Potri.010G090500, Potri.015G097000, Potri.013G157900, Potri.010G247600, Potri.010G193100, Potri.010G079300, Potri.T068900, Potri.004G206600, Potri.018G116200, Potri.001G471900, Potri.009G158100, Potri.005G095000, Potri.008G133500, Potri.001G256700, Potri.006G210400, Potri.009G052400,
Potri.006G200700, Potri.003G092800, Potri.001G018900, Potri.002G123500, Potri.017G074200, Potri.010G156600, Potri.001G122600, Potri.014G136500, Potri.001G137700, Potri.003G160300, Potri.004G004600, Potri.003G144000, Potri.007G054200, Potri.010G079400, Potri.007G082800, Potri.017G059100, Potri.006G097100, Potri.002G081000, Potri.008G112500, Potri.006G053400, Potri.015G141800, Potri.017G065900, Potri.015G075200, Potri.004G235700, Potri.003G129600,
Potri.010G109900, Potri.015G013700, Potri.001G339100, Potri.012G144300, Potri.001G273900, Potri.001G427500, Potri.001G072800, Potri.010G134500, Potri.007G035900, Potri.014G082200, Potri.002G173400, Potri.009G149800, Potri.013G130900, Potri.006G033300, Potri.005G237100, Potri.017G154800, Potri.018G036400, Potri.002G174800, Potri.008G153500, Potri.010G122600, Potri.001G448400, Potri.010G221600, Potri.012G123700, Potri.017G054100, Potri.006G108600,
Potri.013G034500, Potri.010G030700, Potri.015G026300, Potri.003G161900, Potri.001G163100, Potri.006G126800, Potri.013G110700, Potri.019G047800, Potri.010G080600, Potri.017G117900, Potri.001G410600, Potri.003G156200, Potri.014G010300, Potri.001G188500, Potri.005G124700, Potri.001G311400, Potri.014G031300, Potri.002G089600, Potri.006G083900, Potri.008G181800, Potri.013G158600, Potri.001G061000, Potri.008G048300, Potri.019G082700, Potri.019G051200,
Potri.005G137500, Potri.008G057200, Potri.003G205400, Potri.001G175500, Potri.006G002200, Potri.017G072900, Potri.012G121600, Potri.013G059200, Potri.016G026000, Potri.018G022000, Potri.001G304800, Potri.013G039400, Potri.010G224800, Potri.006G073900, Potri.006G151300, Potri.005G235200, Potri.001G191400, Potri.006G197300, Potri.008G116700, Potri.015G095600, Potri.009G092900, Potri.002G249700, Potri.015G089000, Potri.016G111400, Potri.012G034900,
Potri.T066800, Potri.006G068700, Potri.T165200, Potri.004G227300, Potri.008G009800, Potri.011G014300, Potri.013G067000, Potri.010G091200, Potri.018G092100, Potri.005G032900, Potri.018G146100, Potri.007G095800, Potri.009G098700, Potri.014G114700, Potri.001G018700, Potri.015G027600, Potri.010G028000, Potri.016G033100, Potri.018G091200, Potri.013G087000, Potri.001G136100, Potri.006G167200, Potri.019G042300, Potri.010G105000, Potri.005G222500,
Potri.008G142500, Potri.012G056300, Potri.004G231000, Potri.012G074200, Potri.009G019700, Potri.001G114500, Potri.010G005700, Potri.001G426700, Potri.015G141600, Potri.011G093700, Potri.002G250100, Potri.011G026500, Potri.012G020300, Potri.001G425500, Potri.006G203000, Potri.002G115100, Potri.009G170000, Potri.011G156800, Potri.001G262300, Potri.016G089000, Potri.001G027900, Potri.003G090500, Potri.009G131900, Potri.015G083900, Potri.T146600,
Potri.002G178700, Potri.001G126700, Potri.006G210200, Potri.009G142900, Potri.009G062300, Potri.014G031100, Potri.008G050500, Potri.015G043800, Potri.012G047300, Potri.001G071000, Potri.010G198000, Potri.018G127100, Potri.010G051400, Potri.005G062500, Potri.008G005100, Potri.012G140800, Potri.001G419800, Potri.004G061100, Potri.010G197900, Potri.014G118200, Potri.014G009500, Potri.019G103600, Potri.015G136100, Potri.002G167100, Potri.004G185600,
Potri.006G218000, Potri.014G082900, Potri.016G018200, Potri.006G169500
